# Ribosome biogenesis in eukaryotes - Athene noctua (little owl)
KEGG pathway anoc03008
Organism: Athene noctua (little owl) (Eukaryotes > Animals > Birds > Strigiformes)
Projected from a reference pathway through KEGG orthologs, so not all of it need apply to this organism.
Only part of this genome's gene assignments is listed here.
Class: Genetic Information Processing > Translation

Ribosomes are the cellular factories responsible for making proteins. In eukaryotes, ribosome biogenesis involves the production and correct assembly of four rRNAs and about 80 ribosomal proteins. It requires hundreds of factors not present in the mature particle. In the absence of these proteins, ribosome biogenesis is stalled and cell growth is terminated even under optimal growth conditions. The primary pre-rRNA transcript is assembled into the 90S pre-ribosome, which contains both 40S and 60S assembly factors. Within this complex, the pre-rRNA is cleaved. pre-60S ribosomes are subjected to several sequential processing steps in the nucleoplasm involving numerous assembly intermediates before it is exported to the cytoplasm and matured into the 60S ribosomal subunit. The pre-40S ribosome is matured to the small ribosomal subunit in the cytoplasm by cleavage.

Genes
* 141955399: 5.8S ribosomal RNA [K01986]
* 141955491: 5.8S ribosomal RNA [K01986]
* 141955527: 5.8S ribosomal RNA [K01986]
* CSNK2B (141972641): casein kinase II subunit beta [K03115]
* POP5 (141967613): ribonuclease P/MRP protein subunit POP5 [K03537; EC 3.1.26.5]
* POP4 (141963647): ribonuclease P protein subunit POP4 [K03538; EC 3.1.26.5]
* DROSHA (141957666): ribonuclease III [K03685; EC 3.1.26.3]
* GTPBP4 (141957844): nucleolar GTP-binding protein [K06943]
* RIOK1 (141957716): RIO kinase 1 [K07178; EC 2.7.11.1]
* RIOK2 (141973994): RIO kinase 2 [K07179; EC 2.7.11.1]
* NMD3 (141963330): 60S ribosomal export protein NMD3 [K07562]
* NHP2 (141965063): H/ACA ribonucleoprotein complex subunit 2 [K11129]
* DKC1 (141964810): H/ACA ribonucleoprotein complex subunit 4 [K11131; EC 5.4.99.-]
* NOB1 (141963902): RNA-binding protein NOB1 [K11883]
* XRN1 (141963085): 5'-3' exoribonuclease 1 [K12618; EC 3.1.13.-]
* XRN2 (141972211): 5'-3' exoribonuclease 2 [K12619; EC 3.1.13.-]
* SNU13 (141958550): U4/U6 small nuclear ribonucleoprotein SNU13 [K12845]
* NXT2 (141964580): NTF2-related export protein 1/2 [K14285]
* XPO1 (141962741): exportin-1 [K14290]
* RPP25 (141965512): ribonucleases P/MRP protein subunit RPP25 [K14525; EC 3.1.26.5]
* RPP25L (141973873): ribonucleases P/MRP protein subunit RPP25 [K14525; EC 3.1.26.5]
* EFL1 (141965708): ribosome assembly protein 1 [K14536; EC 3.6.5.-]
* GNL2 (141969958): nuclear GTP-binding protein [K14537]
* LSG1 (141963023): large subunit GTPase 1 [K14539; EC 3.6.1.-]
* NOL6 (141973531): U3 small nucleolar RNA-associated protein 22 [K14544]
* RRP7A (141959140): ribosomal RNA-processing protein 7 [K14545]
* WDR43 (141956547): U3 small nucleolar RNA-associated protein 5 [K14546]
* UTP4 (141963617): U3 small nucleolar RNA-associated protein 4 [K14548]
* UTP15 (141973826): U3 small nucleolar RNA-associated protein 15 [K14549]
* WDR75 (141962772): NET1-associated nuclear protein 1 (U3 small nucleolar RNA-associated protein 17) [K14552]
* UTP18 (141967731): U3 small nucleolar RNA-associated protein 18 [K14553]
* WDR36 (141973539): U3 small nucleolar RNA-associated protein 21 [K14554]
* TBL3 (141966431): U3 small nucleolar RNA-associated protein 13 [K14555]
* WDR3 (141956334): U3 small nucleolar RNA-associated protein 12 [K14556]
* MPHOSPH10 (141965349): U3 small nucleolar RNA-associated protein MPP10 [K14559]
* IMP3 (141955896): U3 small nucleolar ribonucleoprotein protein IMP3 [K14560]
* FBL (141972482): rRNA 2'-O-methyltransferase fibrillarin [K14563; EC 2.1.1.-]
* NOP58 (141962360): nucleolar protein 58 [K14565]
* FCF1 (141962194): U3 small nucleolar RNA-associated protein 24 [K14566]
* BMS1 (141960890): ribosome biogenesis protein BMS1 [K14569]
* REXO5 (141966609): RNA exonuclease [K14570; EC 3.1.-.-]
* REXO1 (141970910): RNA exonuclease [K14570; EC 3.1.-.-]
* NVL (141956515): ribosome biogenesis ATPase [K14571]
* SBDS (141968375): ribosome maturation protein SDO1 [K14574]
* 141968406: ribosome maturation protein SDO1 [K14574]
* AFG2A (141960175): ATPase family gene 2 protein homolog A [K14575]
* AK6 (141973362): adenylate kinase [K18532; EC 2.7.4.3]
